# Degradation of flavonoids - Leuconostoc suionicum
KEGG pathway lsu00946
Organism: Leuconostoc suionicum (Prokaryotes > Bacteria > Bacilli > Leuconostoc)
Projected from a reference pathway through KEGG orthologs, so not all of it need apply to this organism.
Class: Metabolism > Biosynthesis of other secondary metabolites

Reactions
  Daidzin => Daidzein. Daidzin + H2O <=> Daidzein + beta-D-Glucose (R13051, EC 3.2.1.21). Catalysed by beta-glucosidase: A6B45_04225.
  Genistin => Genistein. Genistin + H2O <=> Genistein + beta-D-Glucose (R13052, EC 3.2.1.21). Catalysed by beta-glucosidase: A6B45_04225.
  Isoquercitrin => Quercetin. Isoquercitrin + H2O <=> Quercetin + beta-D-Glucose (R13065, EC 3.2.1.21). Catalysed by beta-glucosidase: A6B45_04225.
  Naringenin 7-O-beta-D-glucoside => Naringenin. Naringenin 7-O-beta-D-glucoside + H2O <=> Naringenin + beta-D-Glucose (R13081, EC 3.2.1.21). Catalysed by beta-glucosidase: A6B45_04225.
